(S)-allantoin degradation in Oryza punctata

Class: Nitrogen metabolism. Proteins placed by automatic annotation (unreviewed entries).

Sub-pathway: allantoate from (S)-allantoin
Step 1 of 1: allantoinase (EC 3.5.2.5). Genes: OPUNC04G27410 (A0A0E0KWX2)
  (S)-allantoin + H2O = allantoate + H(+) [RHEA:17029]
